# Streptococcus iniae QMA0186

Carbohydrate-active enzymes of this genome, by CAZy family (locus or protein name [GenBank protein]).
Taxonomy ID: 1346
Lineage: cellular organisms; Bacteria; Bacillati; Bacillota; Bacilli; Lactobacillales; Streptococcaceae; Streptococcus
Glycoside Hydrolases (GH) in 16 proteins; GlycosylTransferases (GT) in 18 proteins; Carbohydrate Esterases (CE) in 1 proteins; Carbohydrate-Binding Modules (CBM) in 3 proteins

GH1
  ABG810_04460 [XCY68049.1]
  ABG810_02305 [XCY67784.1]
GH2
  ABG810_07375 [XCY67218.1]
GH3
  ABG810_02555 [XCY67813.1]
GH13
  ABG810_02870 (fragment) [XCY67861.1]
GH13+CBM20
  ABG810_02875 (fragment) [XCY67862.1]
GH18
  ABG810_08465 [XCY68200.1]
GH23
  ABG810_04270 [XCY68027.1]
GH25
  ABG810_05610 [XCY67038.1]
GH30
  ABG810_08340 (fragment) [XCY67340.1]
GH30+CBM32
  ABG810_08330 (fragment) [XCY67339.1]
GH32
  ABG810_00315 [XCY67576.1]
GH33
  ABG810_08725 (fragment) [XCY67385.1]
GH38
  ABG810_02265 [XCY67779.1]
GH73
  ABG810_00535 [XCY67596.1]
GT2
  ABG810_00100 (fragment) [XCY67547.1]
  ABG810_05030 (fragment) [XCY68127.1]
  ABG810_00085 (fragment) [XCY67544.1]
  ABG810_06120 [XCY67096.1]
  ABG810_03395 (fragment) [XCY68173.1]
  ABG810_05080 [XCY68134.1]
  ABG810_05025 (fragment) [XCY68126.1]
GT4
  ABG810_03425 (fragment) [XCY68174.1]
  ABG810_06085 [XCY67092.1]
GT8
  ABG810_00110 [XCY67548.1]
  ABG810_08170 (GtfB) (fragment) [XCY68198.1]
GT28
  ABG810_07755 [XCY67268.1]
GT101+GT2
  ABG810_00095 (fragment) [XCY67546.1]
GT113
  ABG810_00090 [XCY67545.1]
GT119
  ABG810_05580 [XCY67036.1]
GTnc
  ABG810_05060 [XCY68131.1]
  ABG810_05020 [XCY68125.1]
CE4
  ABG810_02450 [XCY67800.1]
CBM40+GH33
  ABG810_08730 (fragment) [XCY67386.1]